Pathway: Vitamin B6 metabolism - Fictibacillus tiangongensis JL2B1089
KEGG pathway ftgc00750
Organism: Fictibacillus tiangongensis JL2B1089
Genes are placed on KEGG's reference pathway by orthology. The organism may not use every step.
Only part of this genome's gene assignments is listed here.
Class: Metabolism > Metabolism of cofactors and vitamins

[Reactions]
* D-Ribose 5-phosphate + D-Glyceraldehyde 3-phosphate + L-Glutamine => Pyridoxal phosphate. D-Ribose 5-phosphate + D-Glyceraldehyde 3-phosphate + L-Glutamine <=> Pyridoxal phosphate + L-Glutamate + 3 H2O + Orthophosphate (R10089, EC 4.3.3.6). Catalysed by pyridoxal 5'-phosphate synthase pdxS subunit: pdxS (ACNJYY_00075).
